# Cell wall organisation > cellulose > cellulose synthase complex (CSC) > microtubule-dependent CSC insertion

Organism: Triticum aestivum
Source: MapMan bin assignment (PLAZA 5.0)

Cell wall organisation > cellulose > cellulose synthase complex (CSC) > microtubule-dependent CSC insertion > microtubule-interacting protein (CC) (5):
LOC123045475, LOC123053321, LOC123055362, LOC123189221, LOC123191178

Cell wall organisation > cellulose > cellulose synthase complex (CSC) > microtubule-dependent CSC insertion > regulatory protein (CSI) (6):
LOC123086681, LOC123091303, LOC123096281, LOC123147778, LOC123160404, LOC123166848

Cell wall organisation > cellulose > cellulose synthase complex (CSC) > microtubule-dependent CSC insertion > regulatory protein (CMU) (6):
- LOC123128145 (protein KINESIN LIGHT CHAIN-RELATED 2)
- LOC123131681 (protein KINESIN LIGHT CHAIN-RELATED 1)
- LOC123137941 (protein KINESIN LIGHT CHAIN-RELATED 2)
- LOC123143075 (protein KINESIN LIGHT CHAIN-RELATED 1)
- LOC123135501 (protein KINESIN LIGHT CHAIN-RELATED 1)
- LOC123145239 (protein KINESIN LIGHT CHAIN-RELATED 2)

Cell wall organisation > cellulose > cellulose synthase complex (CSC) > microtubule-dependent CSC insertion > matrix polysaccharide-trafficking kinesin (FRA) (3):
- LOC123103296 (kinesin-like protein KIN-4A)
- LOC123111488 (kinesin-like protein KIN-4A)
- LOC123120708 (kinesin-like protein KIN-4A)

Identifier: 21.1.1.4
Parent bin: Cell wall organisation > cellulose > cellulose synthase complex (CSC)
Child terms with annotated genes: Cell wall organisation > cellulose > cellulose synthase complex (CSC) > microtubule-dependent CSC insertion > microtubule-interacting protein (CC) (5); Cell wall organisation > cellulose > cellulose synthase complex (CSC) > microtubule-dependent CSC insertion > regulatory protein (CSI) (6); Cell wall organisation > cellulose > cellulose synthase complex (CSC) > microtubule-dependent CSC insertion > regulatory protein (CMU) (6); Cell wall organisation > cellulose > cellulose synthase complex (CSC) > microtubule-dependent CSC insertion > matrix polysaccharide-trafficking kinesin (FRA) (3)
